Protein homeostasis > ubiquitin-proteasome system > ubiquitin-fold protein conjugation > SUMO conjugation (sumoylation) > SUMO E3 ligase activities > E3 ligase (SIZ1)
Petunia axillaris, MapMan bin assignment (PLAZA 5.0)

Identifier: 19.2.2.2.4.1
Parent bin: Protein homeostasis > ubiquitin-proteasome system > ubiquitin-fold protein conjugation > SUMO conjugation (sumoylation) > SUMO E3 ligase activities

Genes assigned to this bin (2):
- Peaxi162Scf00066g01221
- Peaxi162Scf00351g00327
